Organism: Pseudomonas taeanensis MS-3. Proteins placed by automatic annotation (unreviewed entries).

Sub-pathway: XMP from IMP
Step 1 of 1: IMP dehydrogenase (EC 1.1.1.205). Genes: guaB (TMS3_0109985, A0A0A1YMF7)
  IMP + NAD(+) + H2O = XMP + NADH + H(+) [RHEA:11708]

Pathway: XMP biosynthesis via de novo pathway (purine metabolism) in Pseudomonas taeanensis MS-3.
